Organism: Alkalicaulis satelles. Proteins placed by automatic annotation (unreviewed entries).

Sub-pathway: GMP from XMP (L-Gln route)
Step 1 of 1: GMP synthase (glutamine-hydrolyzing) (EC 6.3.5.2). Genes: guaA (F1654_03820, A0A5M6ZMI7)
  XMP + L-glutamine + ATP + H2O = GMP + L-glutamate + AMP + diphosphate + 2 H(+) [RHEA:11680]

Pathway: GMP biosynthesis (purine metabolism) in Alkalicaulis satelles.
